Pathway: Starch and sucrose metabolism - Sulfurimonas denitrificans
KEGG pathway tdn00500
Organism: Sulfurimonas denitrificans (Prokaryotes > Bacteria > Campylobacterota > Sulfurimonas)
The steps and any description are KEGG's general ones. This genome's genes are matched to them by orthology.
Class: Metabolism > Carbohydrate metabolism

## Reactions
* D-Glucose 1-phosphate => UDP-glucose. UTP + D-Glucose 1-phosphate <=> Diphosphate + UDP-glucose (R00289, EC 2.7.7.9). Catalysed by UTP--glucose-1-phosphate uridylyltransferase: Suden_1473.
* D-Glucose 1-phosphate <=> D-Glucose 6-phosphate (R08639, EC 5.4.2.2). Catalysed by phosphomannomutase / phosphoglucomutase: Suden_0623.
* D-Glucose 6-phosphate <=> D-Fructose 6-phosphate (R00771, EC 5.3.1.9). Catalysed by glucose-6-phosphate isomerase: Suden_1472.
